# Quorum sensing - Fodinisporobacter ferrooxydans
KEGG pathway ffe02024
Organism: Fodinisporobacter ferrooxydans (Prokaryotes > Bacteria > Bacilli > Fodinisporobacter)
Projected from a reference pathway through KEGG orthologs, so not all of it need apply to this organism.
Only part of this genome's gene assignments is listed here.
Class: Cellular Processes > Cellular community - prokaryotes

Quorum sensing (QS) is a regulatory system that allows bacteria to share information about cell density and adjust gene expression accordingly. All QS bacteria produce and release chemical signal molecules called autoinducers (AIs) that increase in concentration as a function of cell density. The most commonly studied AIs belong to one of the following three categories: acylated homoserine lactones, also referred to as AI-1, used by Gram-negative bacteria; peptide signals, used by Gram-positive bacteria; and AI-2, used by both Gram-negative and Gram-positive bacteria. QS can be divided into at least 4 steps: production of AIs by the bacterial cell; release of AIs, either actively or passively, into the surrounding environment; recognition of AIs by specific receptors; and leading to changes in gene regulation once they exceed a threshold concentration. The processes controlled by QS include virulence, competence, conjugation, antibiotic production, motility, sporulation, and biofilm formation.

Genes:
* LSG31_14430: aminodeoxychorismate/anthranilate synthase component II [K01658; EC 4.1.3.27]
* LSG31_10015: ABC transporter ATP-binding protein [K01995]
* LSG31_02435: ABC transporter ATP-binding protein [K01996]
* LSG31_03425: ABC transporter ATP-binding protein [K01996]
* LSG31_13060: ABC transporter ATP-binding protein [K01996]
* LSG31_01575: branched-chain amino acid ABC transporter permease [K01997]
* LSG31_02450: branched-chain amino acid ABC transporter permease [K01997]
* LSG31_02625: branched-chain amino acid ABC transporter permease [K01997]
* LSG31_10005: branched-chain amino acid ABC transporter permease [K01997]
* LSG31_10385: branched-chain amino acid ABC transporter permease [K01997]
* LSG31_03435: branched-chain amino acid ABC transporter permease [K01998]
* LSG31_22050: branched-chain amino acid ABC transporter permease [K01998]
* LSG31_13065: ABC transporter substrate-binding protein [K01999]
* LSG31_22185: ABC transporter substrate-binding protein [K02035]
* LSG31_22595: ABC transporter permease subunit [K02054]
* secA (LSG31_03740): preprotein translocase subunit SecA [K03070; EC 7.4.2.8]
* secE (LSG31_06465): preprotein translocase subunit SecE [K03073]
* secG (LSG31_03045): preprotein translocase subunit SecG [K03075]
* secY (LSG31_06645): preprotein translocase subunit SecY [K03076]
* ffh (LSG31_15090): signal recognition particle subunit SRP54 [K03106; EC 3.6.5.4]
* ftsY (LSG31_15080): fused signal recognition particle receptor [K03110]
* yajC (LSG31_11525): preprotein translocase subunit YajC [K03210]
* hfq (LSG31_16270): host factor-I protein [K03666]
* spo0A (LSG31_19860): two-component system, response regulator, stage 0 sporulation protein A [K07699]
* LSG31_13785: dipeptide ABC transporter ATP-binding protein [K10823]
* ribD (LSG31_18715): diaminohydroxyphosphoribosylaminopyrimidine deaminase / 5-amino-6-(5-phosphoribosylamino)uracil reductase [K11752; EC 3.5.4.26, 1.1.1.193]
* secD (LSG31_11550): SecD/SecF fusion protein [K12257]
* LSG31_02835: ABC transporter ATP-binding protein [K15583]
* LSG31_03155: lantibiotic immunity ABC transporter MutG family permease subunit [K20492]
